# DNA damage response > DNA damage sensing and signalling > DNA damage checkpoint activation > checkpoint activation factor (MEI1)

Organism: Phyllostachys edulis
Source: MapMan bin assignment (PLAZA 5.0)

Genes assigned to this bin (2):
- PH02Gene18823
- PH02Gene20737

Identifier: 14.1.3.4
Parent bin: DNA damage response > DNA damage sensing and signalling > DNA damage checkpoint activation
